Atrazine degradation - Torulaspora globosa
KEGG pathway tgb00791
Organism: Torulaspora globosa (Eukaryotes > Fungi > Ascomycetes > Saccharomycetes)
Projected from a reference pathway through KEGG orthologs, so not all of it need apply to this organism.
Class: Metabolism > Xenobiotics biodegradation and metabolism

## Reactions
- Cyanamide => Urea. Urea <=> Cyanamide + H2O (R00778, EC 4.2.1.69). Catalysed by cyanamide hydratase: HG536_0A09590.
- Urea => Urea-1-carboxylate. ATP + Urea + HCO3- <=> ADP + Orthophosphate + Urea-1-carboxylate (R00774, EC 6.3.4.6). Catalysed by urea carboxylase / allophanate hydrolase: HG536_0D01270.
- Urea-1-carboxylate => CO2. Urea-1-carboxylate + H2O <=> 2 CO2 + 2 Ammonia (R00005, EC 3.5.1.54). Catalysed by urea carboxylase / allophanate hydrolase: HG536_0D01270.
